Phosphatidylserine biosynthesis in Parastrongyloides trichosuri

Class: Phospholipid metabolism. Proteins placed by automatic annotation (unreviewed entries).

Member: L-serine-phosphatidylethanolamine phosphatidyltransferase (EC 2.7.8.29). Genes: A0A0N5A2P5
  a 1,2-diacyl-sn-glycero-3-phosphoethanolamine + L-serine = a 1,2-diacyl-sn-glycero-3-phospho-L-serine + ethanolamine [RHEA:27606]
